Methane metabolism - Moraxella canis
KEGG pathway mcah00680
Organism: Moraxella canis (Prokaryotes > Bacteria > other Gammaproteobacteria > Moraxella)
Genes are placed on KEGG's reference pathway by orthology. The organism may not use every step.
Only part of this genome's gene assignments is listed here.
Class: Metabolism > Energy metabolism

Serine biosynthesis, glycerate-3P => serine (module M00020, complete in this genome)
1. 3-Phospho-D-glycerate => 3-Phosphonooxypyruvate. 3-Phospho-D-glycerate + NAD+ <=> 3-Phosphonooxypyruvate + NADH + H+ (R01513, EC 1.1.1.95). Catalysed by D-3-phosphoglycerate dehydrogenase / 2-oxoglutarate reductase: serA (U0021_06305).
2. 3-Phosphonooxypyruvate => O-Phospho-L-serine. O-Phospho-L-serine + 2-Oxoglutarate <=> 3-Phosphonooxypyruvate + L-Glutamate (R04173, EC 2.6.1.52). Catalysed by phosphoserine aminotransferase: serC (U0021_01480).
3. O-Phospho-L-serine => L-Serine. O-Phospho-L-serine + H2O <=> L-Serine + Orthophosphate (R00582, EC 3.1.3.3). Catalysed by phosphoserine phosphatase: serB (U0021_07155).

Formaldehyde assimilation, xylulose monophosphate pathway (module M00344, partly present)
1. Formaldehyde => Glycerone. Reaction R01440.
2. Glycerone => Glycerone phosphate. Reaction R01011.
3. Glycerone phosphate <=> D-Fructose 1,6-bisphosphate. D-Fructose 1,6-bisphosphate <=> Glycerone phosphate + D-Glyceraldehyde 3-phosphate (R01068, EC 4.1.2.13). Catalysed by fructose-bisphosphate aldolase, class II: fba (U0021_00605).
4. D-Fructose 1,6-bisphosphate => D-Fructose 6-phosphate. D-Fructose 1,6-bisphosphate + H2O <=> D-Fructose 6-phosphate + Orthophosphate (R00762, EC 3.1.3.11). Catalysed by fructose-1,6-bisphosphatase I: U0021_07070.

Further reactions
- Glycine => L-Serine. 5,10-Methylenetetrahydrofolate + Glycine + H2O <=> Tetrahydrofolate + L-Serine (R00945, EC 2.1.2.1). Catalysed by glycine hydroxymethyltransferase: glyA (U0021_03570).
- 2-Phospho-D-glycerate <=> Phosphoenolpyruvate. 2-Phospho-D-glycerate <=> Phosphoenolpyruvate + H2O (R00658, EC 4.2.1.11). Catalysed by enolase 1/2/3: eno (U0021_01990).
- Acetyl phosphate <=> Acetyl-CoA. Acetyl-CoA + Orthophosphate <=> CoA + Acetyl phosphate (R00230, EC 2.3.1.8). Catalysed by phosphate acetyltransferase: pta (U0021_02915).
- L-Serine => 5,10-Methylenetetrahydromethanopterin. L-Serine + 5,6,7,8-Tetrahydromethanopterin <=> 5,10-Methylenetetrahydromethanopterin + Glycine + H2O (R09099, EC 2.1.2.1). Catalysed by glycine hydroxymethyltransferase: glyA.
- 2-Phospho-D-glycerate <=> 3-Phospho-D-glycerate (R01518, EC 5.4.2.12). Catalysed by 2,3-bisphosphoglycerate-independent phosphoglycerate mutase: gpmI (U0021_00780).
- Pyruvate => Phosphoenolpyruvate. ATP + Pyruvate + H2O <=> AMP + Phosphoenolpyruvate + Orthophosphate (R00199, EC 2.7.9.2). Catalysed by pyruvate, water dikinase: ppsA (U0021_00985).
- S-(Hydroxymethyl)glutathione => S-Formylglutathione. S-(Hydroxymethyl)glutathione + NAD+ <=> S-Formylglutathione + NADH + H+ (R06983, EC 1.1.1.284). Catalysed by S-(hydroxymethyl)glutathione dehydrogenase / alcohol dehydrogenase: U0021_07300.
- S-Formylglutathione => Formate. S-Formylglutathione + H2O <=> Formate + Glutathione (R00527, EC 3.1.2.12). Catalysed by S-formylglutathione hydrolase: fghA (U0021_07305).

Modules complete in this genome
- Serine biosynthesis, glycerate-3P => serine (M00020)
